Prephenate biosynthesis in Desmonostoc muscorum LEGE 12446

Class: Metabolic intermediate biosynthesis. Proteins placed by automatic annotation (unreviewed entries).

Sub-pathway: prephenate from chorismate
Step 1 of 1: chorismate mutase (EC 5.4.99.5). Genes: aroH (IQ276_12055, A0A8J6ZKP2), aroH (IQ276_30035, A0A8J6ZWH7)
  chorismate = prephenate [RHEA:13897]
